Non-phosphorylated Entner-Doudoroff pathway in Rubrivivax gelatinosus IL144

Genome GCF_000284255.1 (Betaproteobacteria); 10 of 11 orthologous groups present.

- Gdh, Glucose 1-dehydrogenase (COG1063; EC 1.1.1.47): RGE_RS11045 (WP_014428468.1, 389 aa), RGE_RS16425 (WP_014429570.1, 317 aa), RGE_RS19340 (WP_014430147.1, 365 aa)
  (1) D-glucose + NADP(+) = D-glucono-1,5-lactone + NADPH + H(+). (2) D-glucose + NAD(+) = D-glucono-1,5-lactone + NADH + H(+)
- Gld, Glucose 1-dehydrogenase (COG2303; EC 1.1.5.9): RGE_RS12345 (WP_014428738.1, 556 aa), RGE_RS18980 (WP_014430075.1, 528 aa), RGE_RS22895 (WP_014430872.1, 537 aa)
  a quinone + D-glucose = D-glucono-1,5-lactone + a quinol
- Gnl, Gluconolactonase (COG3386; EC 3.1.1.17): RGE_RS01140 (WP_014426467.1, 292 aa)
  D-glucono-1,5-lactone + H2O = D-gluconate + H(+)
- GntK, Gluconate kinase (COG3265; EC 2.7.1.12): RGE_RS15820 (WP_014429450.1, 169 aa)
  D-gluconate + ATP = 6-phospho-D-gluconate + ADP + H(+)
- GntF, Gluconate kinase (COG1070; EC 2.7.1.12): RGE_RS05485 (WP_014427328.1, 533 aa)
  D-gluconate + ATP = 6-phospho-D-gluconate + ADP + H(+)
- Gad, Gluconate dehydratase (COG4948; EC 4.2.1.39): RGE_RS03310 (WP_014426891.1, 348 aa), RGE_RS13020 (WP_014428879.1, 328 aa)
  D-gluconate = 2-dehydro-3-deoxy-D-gluconate + H2O
- CutA, Glyceraldehyde dehydrogenase large chain (COG1529; EC 1.2.99.8): RGE_RS11325 (WP_014428527.1, 740 aa), RGE_RS19160 (WP_014430111.1, 781 aa)
  D-glyceraldehyde + A + H2O = (R)-glycerate + AH2 + H(+)
- CutB, Glyceraldehyde dehydrogenase medium chain (COG1319; EC 1.2.99.8): RGE_RS19165 (WP_014430112.1, 265 aa)
  D-glyceraldehyde + A + H2O = (R)-glycerate + AH2 + H(+)
- CutC, Glyceraldehyde dehydrogenase small chain (COG2080; EC 1.2.99.8): RGE_RS11320 (WP_014428526.1, 152 aa), RGE_RS19155 (WP_014430110.1, 155 aa)
  D-glyceraldehyde + A + H2O = (R)-glycerate + AH2 + H(+)
- GckA, Glycerate 2-kinase (COG2379; EC 2.7.1.165): RGE_RS00105 (WP_014426260.1, 434 aa)
  (R)-glycerate + ATP = (2R)-2-phosphoglycerate + ADP + H(+)
Not found in this genome: GarK (COG1929)
